Coenzyme A biosynthesis in Lactobacillus gasseri ATCC 33323 = JCM 1131

Class: Cofactor biosynthesis. Proteins placed by automatic annotation (unreviewed entries).

Sub-pathway: CoA from (R)-pantothenate
Step 1 of 5: pantothenate kinase (EC 2.7.1.33). Genes: LGAS_1674 (A0A805YRK1)
  (R)-pantothenate + ATP = (R)-4'-phosphopantothenate + ADP + H(+) [RHEA:16373]
Step 3 of 5: phosphopantothenoylcysteine decarboxylase (EC 4.1.1.36); phosphopantothenate--cysteine ligase (CTP) (EC 6.3.2.5). Genes: coaBC (LGAS_1278, A0A806A7G1)
  N-[(R)-4-phosphopantothenoyl]-L-cysteine + H(+) = (R)-4'-phosphopantetheine + CO2 [RHEA:16793]
  (R)-4'-phosphopantothenate + L-cysteine + CTP = N-[(R)-4-phosphopantothenoyl]-L-cysteine + CMP + diphosphate + H(+) [RHEA:19397]
Step 5 of 5: dephospho-CoA kinase (EC 2.7.1.24). Genes: coaE (LGAS_1419, A0A805ZIR6)
  3'-dephospho-CoA + ATP = ADP + CoA + H(+) [RHEA:18245]
